# Leukocyte transendothelial migration - Suncus etruscus (white-toothed pygmy shrew)
KEGG pathway setr04670
Organism: Suncus etruscus (white-toothed pygmy shrew) (Eukaryotes > Animals > Mammals > Eulipotyphla)
Genes are placed on KEGG's reference pathway by orthology. The organism may not use every step.
Class: Organismal Systems > Immune system

Interactions and regulation (reference wiring, genes placed by orthology):
- RAPGEF4/RAPGEF3 activates the complex of RAP1A/RAP1B/126006387 [RAP1B] + RASSF5.
- The complex of RAP1A/RAP1B/126006387 [RAP1B] + RASSF5 activates the complex of ITGB1 + ITGA4, the complex of ITGAL + ITGB2 and the complex of ITGAM + ITGB2.
- The complex of ITGAL + ITGB2 activates VAV3/VAV2/VAV1.
- The complex of ITGAL + ITGB2 acts indirectly on PTK2B.
- VAV3/VAV2/VAV1 activates RHOA.
- RHOA activates ROCK1/ROCK2.
- ROCK1/ROCK2 activates MYL2 group (MYL2, MYL7, MYL9, MYL11, 126003803 [MYL12], 126003804 [MYL12]).
- PTK2B acts indirectly on VAV3/VAV2/VAV1.
- VAV3/VAV2/VAV1 activates RAC2, CDC42 group (CDC42, 125994825 [CDC42], 125998704 [CDC42], 126018299 [CDC42], 126024665 [CDC42], 126028736 [CDC42]) and RAC1.
- JAM3 binds the complex of ITGB2 + ITGAM.
- F11R binds the complex of ITGB2 + ITGAL.
- VCAM1 binds the complex of ITGB1 + ITGA4 and MSN/EZR.
- VCAM1 acts indirectly on PIK3CD group (PIK3CD, PIK3CB, PIK3CA, PIK3R1, PIK3R3, PIK3R2).
- MSN/EZR acts indirectly on ACTG1/ACTB.
- PIK3CD group acts indirectly on RAC1.
- RAC1 activates the complex of CYBB + 126027775 [CYBA] + NCF2 + NCF1 + NCF4.
- MSN/EZR binds ICAM1.
- ICAM1 binds the complex of ITGAL + ITGB2.
- ICAM1 activates PLCG1/PLCG2.
- ICAM1 acts indirectly on RHOA.
- RHOA acts indirectly on PTK2, PXN and BCAR1.
- ROCK1/ROCK2 activates MYL2 group by phosphorylation.
- MYL2 group activates ACTG1/ACTB.
- ACTG1/ACTB binds CTNNA2/CTNNA1/CTNNA3.
- CTNNA2/CTNNA1/CTNNA3 binds CTNNB1.
- THY1 binds the complex of ITGAM + ITGB2.
- THY1 inhibits ARHGAP35/ARHGAP5.
- ARHGAP35/ARHGAP5 inhibits RHOA.
- CXCL12/126020631 [CXCL12] binds CXCR4.
- CXCR4 binds GNAI3/GNAI2/GNAI1.
- CXCR4 acts indirectly on PTK2B.
- GNAI3/GNAI2/GNAI1 activates PIK3CD group.
- PIK3CD group activates ITK/TXK.
- ITK/TXK activates VAV3/VAV2/VAV1.
- JAM2 binds the complex of ITGB1 + ITGA4.
- CD99L2 binds CD99L2.
- PECAM1 binds CTNNB1.
- PECAM1 dissociates from PECAM1.
- PRKCA/PRKCB/PRKCG acts indirectly on PTK2, PXN and BCAR1.
- RAP1A/RAP1B/126006387 [RAP1B] inhibits RHOA and SIPA1.
- RAP1A/RAP1B/126006387 [RAP1B] binds AFDN.
- CLDN5 group (CLDN5, CLDN20, CLDN7, CLDN2, CLDN6, CLDN9, CLDN12, CLDN23, CLDN11, CLDN19, CLDN18, CLDN1, CLDN16, CLDN25, CLDN10, CLDN14, CLDN8, CLDN17, CLDN15, CLDN3, CLDN4, OCLN, ESAM, 126007178 [CLDN], 126007179 [CLDN]) binds CLDN5 group.
- CDH5 binds CTNND1 and CTNNB1.
- CDH5 dissociates from CDH5.

Genes:
- PIK3CD (126011501): phosphatidylinositol 4,5-bisphosphate 3-kinase catalytic subunit delta isoform [K00922; EC 2.7.1.153]
- PIK3CB (126012035): phosphatidylinositol 4,5-bisphosphate 3-kinase catalytic subunit beta isoform [K00922; EC 2.7.1.153]
- PIK3CA (126012036): phosphatidylinositol 4,5-bisphosphate 3-kinase catalytic subunit alpha isoform [K00922; EC 2.7.1.153]
- PLCG1 (126017276): 1-phosphatidylinositol 4,5-bisphosphate phosphodiesterase gamma-1 isoform X1 [K01116; EC 3.1.4.11]
- MMP2 (126027090): 72 kDa type IV collagenase [K01398; EC 3.4.24.24]
- MMP9 (126017313): matrix metalloproteinase-9 [K01403; EC 3.4.24.35]
- CTNNB1 (126020938): catenin beta-1 [K02105]
- PIK3R1 (126001552): LOW QUALITY PROTEIN: phosphatidylinositol 3-kinase regulatory subunit alpha [K02649]
- PIK3R3 (126011086): phosphatidylinositol 3-kinase regulatory subunit gamma isoform X1 [K02649]
- PIK3R2 (126030200): phosphatidylinositol 3-kinase regulatory subunit beta [K02649]
- PRKCA (126017297): protein kinase C alpha type [K02677; EC 2.7.11.13]
- CXCR4 (126009206): C-X-C chemokine receptor type 4 [K04189]
- RAPGEF4 (126009160): rap guanine nucleotide exchange factor 4 isoform X1 [K04351]
- RAP1A (125997373): ras-related protein Rap-1A isoform X1 [K04353]
- RAC1 (126030488): ras-related C3 botulinum toxin substrate 1 isoform X1 [K04392]
- 125994825: cell division control protein 42 homolog [K04393]
- 125998704: cell division control protein 42 homolog [K04393]
- CDC42 (126011308): cell division control protein 42 homolog isoform X1 [K04393]
- 126018299: cell division control protein 42 homolog [K04393]
- 126024665: LOW QUALITY PROTEIN: cell division control protein 42 homolog [K04393]
- 126028736: LOW QUALITY PROTEIN: cell division control protein 42 homolog [K04393]
- MAPK14 (125996324): mitogen-activated protein kinase 14 isoform X1 [K04441; EC 2.7.11.24]
- MAPK13 (125996366): mitogen-activated protein kinase 13 [K04441; EC 2.7.11.24]
- MAPK11 (126006273): mitogen-activated protein kinase 11 [K04441; EC 2.7.11.24]
- MAPK12 (126006370): mitogen-activated protein kinase 12 [K04441; EC 2.7.11.24]
- RHOA (126014129): LOW QUALITY PROTEIN: transforming protein RhoA [K04513]
- ROCK1 (126003668): rho-associated protein kinase 1 [K04514; EC 2.7.11.39]
- GNAI3 (125997317): guanine nucleotide-binding protein G(i) subunit alpha-3 [K04630]
- GNAI2 (126014071): guanine nucleotide-binding protein G(i) subunit alpha-2 [K04630]
- GNAI1 (126022872): guanine nucleotide-binding protein G(i) subunit alpha-1 [K04630]
- CTNND1 (126017600): catenin delta-1 isoform X1 [K05690]
- CTNNA2 (126024478): catenin alpha-2 isoform X1 [K05691]
- CTNNA1 (126027016): catenin alpha-1 isoform X1 [K05691]
- CTNNA3 (126033518): catenin alpha-3 [K05691]
- ACTG1 (126013539): actin, cytoplasmic 2 [K05692]
- ACTB (126030444): actin, cytoplasmic 1 [K05692]
- ACTN1 (126003979): alpha-actinin-1 isoform X1 [K05699]
- ACTN4 (126027586): alpha-actinin-4 isoform X1 [K05699]
- VCL (126030845): vinculin isoform X1 [K05700]
- AFDN (126024707): afadin isoform X1 [K05702]
- ITGAL (126029883): integrin alpha-L [K05718]
- ITGB1 (126013943): integrin beta-1 [K05719]
- PTK2 (126009430): focal adhesion kinase 1 isoform X1 [K05725; EC 2.7.10.2]
- BCAR1 (126027351): breast cancer anti-estrogen resistance protein 1 isoform X1 [K05726]
- VAV3 (125997407): LOW QUALITY PROTEIN: guanine nucleotide exchange factor VAV3 [K05730]
- VAV2 (126009330): guanine nucleotide exchange factor VAV2 isoform X1 [K05730]
- VAV1 (126031136): proto-oncogene vav isoform X1 [K05730]
- ARHGAP35 (126028192): rho GTPase-activating protein 35 [K05732]
- PXN (126030593): paxillin isoform X1 [K05760]
- MSN (125999195): moesin [K05763]
- PLCG2 (126027269): 1-phosphatidylinositol 4,5-bisphosphate phosphodiesterase gamma-2 [K05859; EC 3.1.4.11]
- PTK2B (126006104): LOW QUALITY PROTEIN: protein-tyrosine kinase 2-beta [K05871; EC 2.7.10.2]
- CLDN5 (125995104): claudin-5 [K06087]
- CLDN20 (125996484): claudin-20 [K06087]
- CLDN7 (125998015): claudin-7 [K06087]
- CLDN2 (125998649): claudin-2 [K06087]
- CLDN6 (126001286): claudin-6 [K06087]
- CLDN9 (126001287): claudin-9 [K06087]
- CLDN12 (126001941): claudin-12 [K06087]
- CLDN23 (126006875): claudin-23 [K06087]
- 126007178: putative claudin-24 [K06087]
- 126007179: claudin-22-like [K06087]
- CLDN11 (126010865): claudin-11 [K06087]
- CLDN19 (126011282): claudin-19 [K06087]
- CLDN18 (126012173): claudin-18 [K06087]
- CLDN1 (126012176): claudin-1 [K06087]
- CLDN16 (126012195): claudin-16 [K06087]
- CLDN25 (126015831): putative claudin-25 [K06087]
- CLDN10 (126016165): claudin-10 isoform X1 [K06087]
- CLDN14 (126025610): claudin-14 [K06087]
- CLDN8 (126026097): claudin-8 [K06087]
- CLDN17 (126026098): claudin-17 [K06087]
- CLDN15 (126029587): claudin-15 [K06087]
- CLDN3 (126031270): claudin-3 [K06087]
- CLDN4 (126031273): claudin-4 [K06087]
- OCLN (126001501): occludin [K06088]
- F11R (126013868): junctional adhesion molecule A [K06089]
- VASP (126028574): vasodilator-stimulated phosphoprotein [K06274]
- ITGAM (126030989): integrin alpha-M [K06461]
- ITGB2 (126025916): integrin beta-2 [K06464]
- PECAM1 (126017229): platelet endothelial cell adhesion molecule [K06471]
- ITGA4 (126008620): integrin alpha-4 [K06483]
- ICAM1 (126030162): intercellular adhesion molecule 1 [K06490]
- THY1 (126015451): thy-1 membrane glycoprotein [K06514]
- CD99L2 (125999468): CD99 antigen-like protein 2 [K06520]
- VCAM1 (125997253): vascular cell adhesion protein 1 [K06527]
- CDH5 (126027355): cadherin-5 [K06533]
- JAM2 (126025825): junctional adhesion molecule B [K06735]
- JAM3 (126015681): junctional adhesion molecule C isoform X1 [K06785]
- ESAM (126015414): endothelial cell-selective adhesion molecule [K06787]
- 126002199: LOW QUALITY PROTEIN: tyrosine-protein phosphatase non-receptor type 11-like [K07293; EC 3.1.3.48]
- PTPN11 (126031062): tyrosine-protein phosphatase non-receptor type 11 isoform X1 [K07293; EC 3.1.3.48]
- ITK (126011949): tyrosine-protein kinase ITK/TSK [K07363; EC 2.7.10.2]
- 126006387: ras-related protein Rap-1b [K07836]
- RAP1B (126021897): ras-related protein Rap-1b [K07836]
- RAC2 (126006381): ras-related C3 botulinum toxin substrate 2 [K07860]
- RHOH (126032491): Ras homolog gene family, member H [K07873]
- EZR (125996409): ezrin isoform X1 [K08007]
- 126027775: cytochrome b-245 light chain [K08009]
- NCF2 (126014267): neutrophil cytosol factor 2 [K08010]
- NCF1 (126031245): neutrophil cytosol factor 1 [K08011]
- NCF4 (126006288): neutrophil cytosol factor 4 [K08012]
- SIPA1 (126018054): signal-induced proliferation-associated protein 1 [K08013]
- RAPGEF3 (126022758): rap guanine nucleotide exchange factor 3 [K08014]
- RASSF5 (126004546): ras association domain-containing protein 5 [K08015]
- TXK (126032125): tyrosine-protein kinase TXK [K08016; EC 2.7.10.2]
- 126020631: stromal cell-derived factor 1 [K10031]
- CXCL12 (126033750): stromal cell-derived factor 1 [K10031]
- MYL2 (126031105): myosin regulatory light chain 2, ventricular/cardiac muscle isoform isoform X1 [K10351]
- MYL7 (126031404): myosin regulatory light chain 2, atrial isoform [K12754]
- MYL9 (126017460): myosin regulatory light polypeptide 9 [K12755]
- 126003803: myosin regulatory light chain 12B [K12757]
- 126003804: myosin regulatory light polypeptide 9 [K12757]
- MYL11 (126030983): myosin regulatory light chain 11 [K12758]
- ARHGAP5 (125998383): rho GTPase-activating protein 5 isoform X1 [K13709]
- ROCK2 (126024093): rho-associated protein kinase 2 [K17388; EC 2.7.11.39]
- PRKCB (126030861): protein kinase C beta type isoform X1 [K19662; EC 2.7.11.13]
- PRKCG (126027978): protein kinase C gamma type [K19663; EC 2.7.11.13]
- CYBB (125999138): cytochrome b-245 heavy chain [K21421; EC 1.-.-.-]
